# Protein modification > glycosylation > N-linked glycosylation > dolichol-phosphate-linked oligosaccharide precursor assembly > ALG13-ALG14 UDP-N-acetylglucosamine transferase heterodimer

Organism: Phyllostachys edulis
Source: MapMan bin assignment (PLAZA 5.0)

Protein modification > glycosylation > N-linked glycosylation > dolichol-phosphate-linked oligosaccharide precursor assembly > ALG13-ALG14 UDP-N-acetylglucosamine transferase heterodimer > catalytic component ALG13 (2):
- PH02Gene13160
- PH02Gene38833

Protein modification > glycosylation > N-linked glycosylation > dolichol-phosphate-linked oligosaccharide precursor assembly > ALG13-ALG14 UDP-N-acetylglucosamine transferase heterodimer > membrane-anchor component ALG14 (2):
PH02Gene28396, PH02Gene03814

Identifier: 18.1.1.4.2
Parent bin: Protein modification > glycosylation > N-linked glycosylation > dolichol-phosphate-linked oligosaccharide precursor assembly
Child terms with annotated genes: Protein modification > glycosylation > N-linked glycosylation > dolichol-phosphate-linked oligosaccharide precursor assembly > ALG13-ALG14 UDP-N-acetylglucosamine transferase heterodimer > catalytic component ALG13 (2); Protein modification > glycosylation > N-linked glycosylation > dolichol-phosphate-linked oligosaccharide precursor assembly > ALG13-ALG14 UDP-N-acetylglucosamine transferase heterodimer > membrane-anchor component ALG14 (2)
